# Intestinal immune network for IgA production - Oryctolagus cuniculus (rabbit)
KEGG pathway ocu04672
Organism: Oryctolagus cuniculus (rabbit) (Eukaryotes > Animals > Mammals > Lagomorpha)
Genes are placed on KEGG's reference pathway by orthology. The organism may not use every step.
Class: Organismal Systems > Immune system

The intestine is the largest lymphoid tissue in the body. One striking feature of intestinal immunity is its ability to generate great amounts of noninflammatory immunoglobulin A (IgA) antibodies that serve as the first line of defense against microorganisms. The basic map of IgA production includes induction of mucosal B cells in the Peyer's patches, circulation through the bloodstream and homing to intestinal mucosa of IgA-commited plasma cells, and local antibody production for export across the intestinal membranes. Multiple cytokines, including TGF-{beta}, IL-10, IL-4, IL-5, and IL-6, are required to promote IgA class switching and terminal differentiation process of the B cells. Secreted IgA promotes immune exclusion by entrapping dietary antigens and microorganisms in the mucus and functions for neutralization of toxins and pathogenic microbes.

[Interactions and regulation (reference wiring, genes placed by orthology)]
* CD80/CD86 activates CD28 by binding.
* RLA-DR-ALPHA group (RLA-DR-ALPHA, 100341358 [MHC2], Orcu-DQA, 100349408 [MHC2], 100349667 [MHC2], Orcu-DRB, RLA-DRB1, RLA-DQB, 100351416 [MHC2], RLA-DMA, 100352672 [MHC2], 100352927 [MHC2], RLA-DMB, 127482571 [MHC2]) activates 108178285 [TRAV] by binding.
* TNFSF13 activates TNFRSF13B and TNFRSF17 by binding.
* TNFSF13B activates TNFRSF13B, TNFRSF17 and TNFRSF13C by binding.
* MADCAM1 binds ITGA4/ITGB7.
* CXCL12 binds CXCR4.
* CCL28/100303767 [CCL28] binds CCR10.
* CCL25 binds CCR9.
* IGGC/IGHM/100353328 [IGH] binds PIGR.
* CD40LG activates CD40 by binding.
* IL15 binds IL15RA/127487864 [IL15RA].
* LTBR activates MAP3K14.

[Genes]
* TGFB1 (100008645): transforming growth factor beta-1 [K13375]
* IL10 (100008701): interleukin 10 [K05443]
* IL6 (100008733): interleukin 6 [K05405]
* AICDA (100008969): single-stranded DNA cytosine deaminase [K10989; EC 3.5.4.38]
* CD28 (100008998): T-cell-specific surface glycoprotein CD28 precursor [K06470]
* CD86 (100008999): T-lymphocyte activation antigen CD86 precursor [K05413]
* IL15 (100009017): interleukin 15 [K05433]
* IGGC (100009097): Ig gamma chain [K06856]
* CD80 (100009377): T-lymphocyte activation antigen CD80 precursor [K05412]
* TNFSF13B (100101577): tumor necrosis factor superfamily member 13b [K05476]
* TNFSF13 (100126074): tumor necrosis factor superfamily member 13 [K05475]
* CCR9 (100144329): C-C motif chemokine receptor 9 [K04184]
* CCR10 (100144330): C-C chemokine receptor type 10 [K04185]
* IL4 (100302454): interleukin 4 [K05430]
* IL2 (100302458): interleukin 2 [K05429]
* 100303767: C-C motif chemokine 28 [K05513]
* PIGR (100328593): polymeric immunoglobulin receptor precursor [K13073]
* RLA-DR-ALPHA (100328929): major histocompatibility complex, class II, DR alpha precursor [K06752]
* CCL25 (100337936): C-C motif chemokine ligand 25 [K13072]
* TNFRSF17 (100340653): tumor necrosis factor receptor superfamily member 17 isoform X2 [K05153]
* TNFRSF13B (100341235): tumor necrosis factor receptor superfamily member 13B [K05150]
* 100341358: RLA class II histocompatibility antigen [K06752]
* Orcu-DQA (100343144): SLA class II histocompatibility antigen, DQ haplotype D alpha chain [K06752]
* ITGA4 (100346103): integrin subunit alpha 4 [K06483]
* CXCR4 (100346189): C-X-C motif chemokine receptor 4 [K04189]
* LTBR (100346624): lymphotoxin beta receptor [K03159]
* CD40 (100349106): CD40 molecule [K03160]
* 100349408: HLA class II histocompatibility antigen [K06752]
* 100349667: HLA class II histocompatibility antigen [K06752]
* Orcu-DRB (100350168): HLA class II histocompatibility antigen, DRB1-4 beta chain [K06752]
* ITGB7 (100350557): integrin subunit beta 7 [K06590]
* RLA-DRB1 (100350656): HLA class II histocompatibility antigen, DRB1 beta chain [K06752]
* TNFRSF13C (100350951): TNF receptor superfamily member 13C [K05151]
* MAP3K14 (100351032): mitogen-activated protein kinase kinase kinase 14 [K04466; EC 2.7.11.25]
* RLA-DQB (100351163): HLA class II histocompatibility antigen, DQ beta 1 chain [K06752]
* 100351416: HLA class II histocompatibility antigen [K06752]
* ICOS (100352250): inducible T-cell costimulator [K06713]
* 100352301: transforming growth factor beta-1 [K13375]
* RLA-DMA (100352415): histocompatibility antigen DM heterodimer heavy chain-like precursor [K06752]
* 100352672: HLA class II histocompatibility antigen [K06752]
* 100352927: RLA class II histocompatibility antigen [K06752]
* IGHM (100352996): Ig heavy chain V-III region 23 [K06856]
* 100353328: Ig heavy chain V-II region SESS [K06856]
* RLA-DMB (100355948): histocompatibility antigen DM heterodimer light chain-like precursor [K06752]
* IL5 (100358075): interleukin 5 [K05428]
* CD40LG (100358388): CD40 ligand [K03161]
* IL15RA (100358749): interleukin-15 receptor subunit alpha [K05074]
* IL15RA (100359262): interleukin 15 receptor subunit alpha [K05074]
* 103345448: transforming growth factor beta-1 [K13375]
* CXCL12 (103345545): C-X-C motif chemokine ligand 12 [K10031]
* IGHM (103347220): uncharacterized LOC103347220 [K06856]
* MADCAM1 (103347357): mucosal vascular addressin cell adhesion molecule 1 [K06779]
* CCL28 (103349663): C-C motif chemokine ligand 28 [K05513]
* 108178285: T cell receptor alpha chain V region [K10784]
* 127482571: MHC class II antigen [K06752]
* 127487864: interleukin-15 receptor subunit alpha-like isoform X1 [K05074]

[Compounds on the reference map, across all species]
Retinoate; 9-cis-Retinoic acid

[Related pathways]
* Antigen processing and presentation; T cell receptor signaling pathway; B cell receptor signaling pathway; Leukocyte transendothelial migration

[References]
* Fagarasan S and Honjo T. Intestinal IgA synthesis: regulation of front-line body defences. Nat Rev Immunol 3:63-72 (2003) doi:10.1038/nri982
* Macpherson AJ et al. The immune geography of IgA induction and function. Mucosal Immunol 1:11-22 (2008) doi:10.1038/mi.2007.6
* Kunisawa J and Kiyono H. A marvel of mucosal T cells and secretory antibodies for the creation of first lines of defense. Cell Mol Life Sci 62:1308-21 (2005) doi:10.1007/s00018-005-5035-1
* Cerutti A and Rescigno M. The biology of intestinal immunoglobulin A responses. Immunity 28:740-50 (2008) doi:10.1016/j.immuni.2008.05.001
* Tsuji M et al. Dynamic interactions between bacteria and immune cells leading to intestinal IgA synthesis. Semin Immunol 20:59-66 (2008) doi:10.1016/j.smim.2007.12.003
* Corthesy B. Roundtrip ticket for secretory IgA: role in mucosal homeostasis? J Immunol 178:27-32 (2007) doi:10.4049/jimmunol.178.1.27
* Suzuki K and Fagarasan S. How host-bacterial interactions lead to IgA synthesis in the gut. Trends Immunol 29:523-31 (2008) doi:10.1016/j.it.2008.08.001
* Mora JR and von Andrian UH. Differentiation and homing of IgA-secreting cells. Mucosal Immunol 1:96-109 (2008) doi:10.1038/mi.2007.14
* Suzuki K et al. Intestinal IgA synthesis: a primitive form of adaptive immunity that regulates microbial communities in the gut. Semin Immunol 19:127-35 (2007) doi:10.1016/j.smim.2006.10.001
* Cerutti A. The regulation of IgA class switching. Nat Rev Immunol 8:421-34 (2008) doi:10.1038/nri2322
